Acetyl-CoA biosynthesis in Streptomyces griseorubiginosus

Class: Metabolic intermediate biosynthesis. Proteins placed by automatic annotation (unreviewed entries).

Sub-pathway: acetyl-CoA from acetate
Step 1 of 2: acetate kinase (EC 2.7.2.1). Genes: ackA (AQJ54_04855, A0A117R4D0)
  acetate + ATP = acetyl phosphate + ADP [RHEA:11352]
Step 2 of 2: phosphate acetyltransferase (EC 2.3.1.8). Genes: AQJ54_04860 (A0A101SA71)
  acetyl-CoA + phosphate = acetyl phosphate + CoA [RHEA:19521]
